Pathway: Phosphotransferase system (PTS) - Streptococcus vestibularis
KEGG pathway svb02060
Organism: Streptococcus vestibularis (Prokaryotes > Bacteria > Bacilli > Streptococcus)
Projected from a reference pathway through KEGG orthologs, so not all of it need apply to this organism.
Class: Environmental Information Processing > Membrane transport

Interactions and regulation (reference wiring, genes placed by orthology):
  Key: -> activation, -| inhibition, => induced expression, =| repressed expression, --- binding, -+- dissociation, ..> indirect effect, -/- lost interaction, ... state change.
  ptsI -> ptsH (phosphorylation)
  ptsH -> ptsG_2; scrA; bglF/treB; the complex of celB/gmuC + celB1 + lacF; the complex of manN/manJ + manM/manI + manL/manH (phosphorylation)
  ptsG_2 is linked to D-Glucose 6-phosphate (relation type not given)
  The complex of manN/manJ + manM/manI + manL/manH is linked to D-Mannose 6-phosphate (relation type not given)
  ptsG_2 is linked to Maltose 6'-phosphate/D-Glucose 6-phosphate (relation type not given)
  bglF/treB is linked to Arbutin 6-phosphate/Salicin 6-phosphate (relation type not given)
  scrA is linked to Sucrose 6-phosphate (relation type not given)
  ptsG_2 is linked to Arbutin 6-phosphate/Salicin 6-phosphate/6-Phospho-beta-D-glucosyl-(1,4)-D-glucose (relation type not given)
  ptsG_2 is linked to N-Acetylmuramic acid 6-phosphate (relation type not given)
  ptsG_2 is linked to alpha,alpha'-Trehalose 6-phosphate (relation type not given)
  The complex of celB/gmuC + celB1 + lacF is linked to N,N'-Diacetylchitobiose 6'-phosphate/6-Phospho-beta-D-glucosyl-(1,4)-D-glucose (relation type not given)
  ptsH -> fruA (phosphorylation)
  D-Glucose is linked to ptsG_2 (relation type not given)
  D-Mannose is linked to the complex of manN/manJ + manM/manI + manL/manH (relation type not given)
  fruK is linked to beta-D-Fructose 1,6-bisphosphate (relation type not given)
  Maltose/D-Glucose is linked to ptsG_2 (relation type not given)
  Sucrose is linked to scrA (relation type not given)
  Arbutin/Salicin is linked to bglF/treB (relation type not given)
  Arbutin/Salicin/Cellobiose is linked to ptsG_2 (relation type not given)
  alpha,alpha-Trehalose is linked to ptsG_2 (relation type not given)
  N-Acetylmuramate is linked to ptsG_2 (relation type not given)
  Cellobiose/Chitobiose is linked to the complex of celB/gmuC + celB1 + lacF (relation type not given)

Genes:
  ptsI (NCTC12167_01199): PTS family porter, enzyme I [K08483; EC 2.7.3.9]
  ptsH (NCTC12167_01200): Phosphotransferase system, phosphocarrier protein HPr [K02784]
  ptsG_2 (NCTC12167_00553): PTS system beta-glucoside-specific transporter subunit IIBCA [K02777; EC 2.7.1.-]
  ptsG_1 (NCTC12167_00224): pts system, iibc component [K20108; EC 2.7.1.208]
  scrA (NCTC12167_01670): sucrose PTS component II [K02810; EC 2.7.1.211]
  bglF (NCTC12167_00552): PTS system beta-glucoside-specific transporter subunit IIBCA [K02757; EC 2.7.1.-]
  treB (NCTC12167_01831): PTS system trehalose-specific transporter subunit IIBC [K02757; EC 2.7.1.-]
  lacF (NCTC12167_01572): PTS system lactose-specific transporter subunit IIA [K02759; EC 2.7.1.196, 2.7.1.205]
  celB1 (NCTC12167_01574): PTS system, IIB component [K02760; EC 2.7.1.196, 2.7.1.205]
  celB (NCTC12167_01291): PTS system cellobiose-specific transporter subunit IIC [K02761]
  gmuC (NCTC12167_01570): PTS system transporter subunit IIC [K02761]
  manL (NCTC12167_00356): PTS system mannose transporter subunit IIAB [K02794; EC 2.7.1.191]
  manH (NCTC12167_00360): mannose-specific phosphotransferase system component IIAB high [K02794; EC 2.7.1.191]
  manM (NCTC12167_00355): PTS system mannose transporter subunit IIC [K02795]
  manI (NCTC12167_00359): mannose-specific phosphotransferase system component IIC high [K02795]
  manN (NCTC12167_00354): mannose-specific phosphotransferase system component IID [K02796]
  manJ (NCTC12167_00358): mannose-specific phosphotransferase system component IID high [K02796]
  fruA (NCTC12167_00451): iiabc fructose/xylitol-pts [K02770; EC 2.7.1.202]
  fruK (NCTC12167_00450): 1-phosphofructokinase [K00882; EC 2.7.1.56]
